A KEGG organism pathway
Organism: Allocoprobacillus halotolerans (Prokaryotes > Bacteria > other Bacillota > Allocoprobacillus)
Genes are placed on KEGG's reference pathway by orthology. The organism may not use every step.

## Reactions
  L-Tyrosine => L-Tyrosyl-tRNA(Tyr). ATP + L-Tyrosine + tRNA(Tyr) <=> AMP + Diphosphate + L-Tyrosyl-tRNA(Tyr) (R02918, EC 6.1.1.1). Catalysed by tyrosyl-tRNA synthetase: tyrS (NMU03_13640).
  L-Arginine => L-Arginyl-tRNA(Arg). ATP + L-Arginine + tRNA(Arg) <=> AMP + Diphosphate + L-Arginyl-tRNA(Arg) (R03646, EC 6.1.1.19). Catalysed by arginyl-tRNA synthetase: argS (NMU03_02565).
  L-Asparagine => L-Asparaginyl-tRNA(Asn). ATP + L-Asparagine + tRNA(Asn) <=> AMP + Diphosphate + L-Asparaginyl-tRNA(Asn) (R03648, EC 6.1.1.22). Catalysed by asparaginyl-tRNA synthetase: asnS (NMU03_16685).
  L-Asparaginyl-tRNA(Asn) => L-Aspartyl-tRNA(Asn). L-Asparaginyl-tRNA(Asn) + L-Glutamate + Orthophosphate + ADP <=> L-Aspartyl-tRNA(Asn) + L-Glutamine + ATP + H2O (R04212, EC 6.3.5.6). Catalysed by aspartyl-tRNA(Asn)/glutamyl-tRNA(Gln) amidotransferase subunit A: NMU03_13705; aspartyl-tRNA(Asn)/glutamyl-tRNA(Gln) amidotransferase subunit B: gatB (NMU03_13710); aspartyl-tRNA(Asn)/glutamyl-tRNA(Gln) amidotransferase subunit C: gatC (NMU03_13695).
  L-Cysteine => L-Cysteinyl-tRNA(Cys). ATP + L-Cysteine + tRNA(Cys) <=> AMP + Diphosphate + L-Cysteinyl-tRNA(Cys) (R03650, EC 6.1.1.16). Catalysed by cysteinyl-tRNA synthetase: cysS (NMU03_09290).
  L-Glutamine => Glutaminyl-tRNA. ATP + L-Glutamine + tRNA(Gln) <=> AMP + Diphosphate + Glutaminyl-tRNA (R03652, EC 6.1.1.18). Catalysed by glutaminyl-tRNA synthetase: NMU03_08150.
  Glutaminyl-tRNA => L-Glutamyl-tRNA(Gln). Glutaminyl-tRNA + L-Glutamate + Orthophosphate + ADP <=> L-Glutamyl-tRNA(Gln) + L-Glutamine + ATP + H2O (R03905, EC 6.3.5.7). Catalysed by aspartyl-tRNA(Asn)/glutamyl-tRNA(Gln) amidotransferase subunit A: NMU03_13705; aspartyl-tRNA(Asn)/glutamyl-tRNA(Gln) amidotransferase subunit B: gatB; aspartyl-tRNA(Asn)/glutamyl-tRNA(Gln) amidotransferase subunit C: gatC.
  L-Isoleucine => L-Isoleucyl-tRNA(Ile). ATP + L-Isoleucine + tRNA(Ile) <=> AMP + Diphosphate + L-Isoleucyl-tRNA(Ile) (R03656, EC 6.1.1.5). Catalysed by isoleucyl-tRNA synthetase: ileS (NMU03_15260).
  L-Leucine => L-Leucyl-tRNA. ATP + L-Leucine + tRNA(Leu) <=> AMP + Diphosphate + L-Leucyl-tRNA (R03657, EC 6.1.1.4). Catalysed by leucyl-tRNA synthetase: leuS (NMU03_16420).
  L-Lysine => L-Lysyl-tRNA. ATP + L-Lysine + tRNA(Lys) <=> AMP + Diphosphate + L-Lysyl-tRNA (R03658, EC 6.1.1.6). Catalysed by lysyl-tRNA synthetase, class II: lysS (NMU03_08600).
  L-Methionine => L-Methionyl-tRNA. ATP + L-Methionine + tRNA(Met) <=> AMP + Diphosphate + L-Methionyl-tRNA (R03659, EC 6.1.1.10). Catalysed by methionyl-tRNA synthetase: metG (NMU03_06070).
  L-Methionyl-tRNA + 10-Formyltetrahydrofolate <=> Tetrahydrofolate + N-Formylmethionyl-tRNA (R03940, EC 2.1.2.9). Catalysed by methionyl-tRNA formyltransferase: fmt (NMU03_11120).
  L-Phenylalanine => L-Phenylalanyl-tRNA(Phe). ATP + L-Phenylalanine + tRNA(Phe) <=> AMP + Diphosphate + L-Phenylalanyl-tRNA(Phe) (R03660, EC 6.1.1.20). Catalysed by phenylalanyl-tRNA synthetase beta chain: pheT (NMU03_12160).
  L-Serine => L-Seryl-tRNA(Ser). ATP + L-Serine + tRNA(Ser) <=> AMP + Diphosphate + L-Seryl-tRNA(Ser) (R03662, EC 6.1.1.11). Catalysed by seryl-tRNA synthetase: serS (NMU03_06575).
  L-Valine => L-Valyl-tRNA(Val). ATP + L-Valine + tRNA(Val) <=> AMP + Diphosphate + L-Valyl-tRNA(Val) (R03665, EC 6.1.1.9). Catalysed by valyl-tRNA synthetase: NMU03_13930.
  L-Glutamate => L-Glutamyl-tRNA(Glu). tRNA(Glu) + L-Glutamate + ATP <=> L-Glutamyl-tRNA(Glu) + Diphosphate + AMP (R05578, EC 6.1.1.17). Catalysed by glutamyl-tRNA synthetase: gltX (NMU03_08160).
  L-Serine => L-Seryl-tRNA(Sec). ATP + L-Serine + tRNA(Sec) <=> AMP + Diphosphate + L-Seryl-tRNA(Sec) (R08218, EC 6.1.1.11). Catalysed by seryl-tRNA synthetase: serS.

## Other genes on the map
  NMU03_09680: tRNA-Ala [K14218]
  NMU03_13220: tRNA-Met [K14230]

The pathway described above: Aminoacyl-tRNA biosynthesis - Allocoprobacillus halotolerans
KEGG pathway ahq00970
Class: Genetic Information Processing > Translation
